Glycolate biosynthesis in Erwinia billingiae Eb661

Class: Organic acid metabolism. Proteins placed by automatic annotation (unreviewed entries).

Sub-pathway: glycolate from 2-phosphoglycolate
Step 1 of 1: phosphoglycolate phosphatase (EC 3.1.3.18). Genes: gph (EbC_41850, D8MY09)
  2-phosphoglycolate + H2O = glycolate + phosphate [RHEA:14369]
